Glycosylphosphatidylinositol-anchor biosynthesis in Cryobacterium fucosi

Class: Glycolipid biosynthesis. Proteins placed by automatic annotation (unreviewed entries).

Other members. Genes: E3T48_02440 (A0A4R9BGE9)
